Organism: Sorghum bicolor
Source: MapMan bin assignment (PLAZA 5.0)

Genes assigned to this bin (6):
LOC110433907, LOC8065884, LOC8075558, LOC8078737, LOC8084360, LOC8084718

MapMan bin: Lipid metabolism > fatty acid biosynthesis > citrate shuttle > cytosolic NADP-dependent malic enzyme
Identifier: 5.1.1.4
Parent bin: Lipid metabolism > fatty acid biosynthesis > citrate shuttle
